Gut microbiome atlas model msp_0505: Terpenoid backbone biosynthesis
Organism: unclassified Oscillibacter (metagenomic species pangenome msp_0505)
17 reactions.
The model file names no subsystems; reactions are grouped by the subsystem or pathway that their identifiers have in BiGG, VMH, KEGG or MetaCyc, so a group may be only a fragment of its pathway.

reaction | equation | compartment | EC | gene rule | PMID
(R)-Mevalonate:NAD+ oxidoreductase (CoA-acetylating) | 2 NAD + CoA + Mevalonic acid <-> 2 NADH + 2 H+ + HMG-CoA | cytosol | 1.1.1.88 | - | -
ATP:(R)-mevalonate 5-phosphotransferase | ATP + Mevalonic acid -> ADP + 5-phosphomevalonate | cytosol | 2.7.1.36 | - | -
ATP:(R)-5-phosphomevalonate phosphotransferase | ATP + 5-phosphomevalonate <-> ADP + 5-diphosphomevalonate | cytosol | 2.7.4.2 | - | -
ATP:(R)-5-diphosphomevalonate carboxy-lyase (dehydrating) | ATP + 5-diphosphomevalonate -> ADP + Phosphate + CO2 + Isopentenyldiphosphate | cytosol | 4.1.1.33 | - | -
Isopentenyl-diphosphate delta3-delta2-isomerase | Isopentenyldiphosphate <-> DMAPP | cytosol | 5.3.3.2 | - | -
Dimethylallyl-diphosphate:isopentenyl-diphosphate | Isopentenyldiphosphate + DMAPP -> PPi + Geranyldiphosphate | cytosol | 2.5.1.1, 2.5.1.10, 2.5.1.29 | - | -
Geranyl-diphosphate:isopentenyl-diphosphate geranyltrans-transferase | Isopentenyldiphosphate + Geranyldiphosphate -> PPi + Farnesyldiphosphate | cytosol | 2.5.1.1, 2.5.1.10, 2.5.1.29 | - | -
trans,trans-Farnesyl-diphosphate:isopentenyl-diphosphate | Isopentenyldiphosphate + Farnesyldiphosphate -> PPi + Geranylgeranyl diphosphate | cytosol | 2.5.1.29 | - | -
decaprenyl synthase | 7 Isopentenyldiphosphate + Farnesyldiphosphate -> 7 PPi + all trans Decaprenyl diphosphate | cytosol | 2.5.1.91 | - | -
di-trans,poly-cis-Decaprenyl-diphosphate:isopentenyl-diphosphate | 7 Isopentenyldiphosphate + trans,trans,cis-Geranylgeranyl diphosphate -> 7 PPi + Bactoprenyl diphosphate | cytosol | 2.5.1.31 | - | -
CTP: 2-C-Methyl-D-erythritol 4-phosphate cytidylyltransferase | CTP + 2-C-methyl-D-erythritol4-phosphate <-> PPi + 4--cytidine5-diphospho-2-C-methyl-D-erythritol | cytosol | 2.7.7.60 | - | -
ATP: 4-(Cytidine 5'-diphospho)-2-C-methyl-D-erythritol | ATP + 4--cytidine5-diphospho-2-C-methyl-D-erythritol <-> ADP + 2-phospho-4--cytidine5-diphospho-2-C-methyl-D-erythritol | cytosol | 2.7.1.148 | - | -
2-Phospho-4-(cytidine 5'-diphospho)-2-C-methyl-D-erythritol | CMP + 2-C-methyl-D-erythritol2-4-cyclodiphosphate -> 2-phospho-4--cytidine5-diphospho-2-C-methyl-D-erythritol | cytosol | 4.6.1.12 | - | -
1-Deoxy-D-xylulose-5-phosphate isomeroreductase | NADP + 2-C-methyl-D-erythritol4-phosphate <-> NADPH + H+ + 1-deoxy-D-xylulose5-phosphate | cytosol | 1.1.1.267 | - | -
(E)-4-hydroxy-3-methylbut-2-en-1-yl-diphosphate:oxidized ferredoxinoxidoreductase (hydrating) | 2-C-methyl-D-erythritol2-4-cyclodiphosphate + 2 Reducedferredoxin <-> H2O + 1-Hydroxy-2-methyl-2-butenyl 4-diphosphate + 2 Oxidizedferredoxin | cytosol | 1.17.7.1 | - | -
isopentenyl-diphosphate:NAD(P)+ oxidoreductase | NADPH + H+ + 1-Hydroxy-2-methyl-2-butenyl 4-diphosphate -> H2O + NADP + Isopentenyldiphosphate | cytosol | 1.17.1.2 | - | -
1-hydroxy-2-methyl-2-(E)-butenyl 4-diphosphate reductase (dmpp) | NADH + H+ + 1-Hydroxy-2-methyl-2-butenyl 4-diphosphate -> H2O + NAD + DMAPP | cytosol | 1.17.1.2 | - | -